Tetrahydrofolate biosynthesis in Roseiarcus fermentans

Class: Cofactor biosynthesis. Proteins placed by automatic annotation (unreviewed entries).

Sub-pathway: 7,8-dihydrofolate from 2-amino-4-hydroxy-6-hydroxymethyl-7,8-dihydropteridine diphosphate and 4-aminobenzoate
Step 1 of 2: dihydropteroate synthase (EC 2.5.1.15). Genes: DFR50_110100 (A0A366FIX8)
  (7,8-dihydropterin-6-yl)methyl diphosphate + 4-aminobenzoate = 7,8-dihydropteroate + diphosphate [RHEA:19949]
Step 2 of 2: tetrahydrofolate synthase (EC 6.3.2.17); dihydrofolate synthase (EC 6.3.2.12). Genes: DFR50_14118 (A0A366EQ08)
  (6S)-5,6,7,8-tetrahydrofolyl-(gamma-L-Glu)(n) + L-glutamate + ATP = (6S)-5,6,7,8-tetrahydrofolyl-(gamma-L-Glu)(n+1) + ADP + phosphate + H(+) [RHEA:10580]
  7,8-dihydropteroate + L-glutamate + ATP = 7,8-dihydrofolate + ADP + phosphate + H(+) [RHEA:23584]
  10-formyltetrahydrofolyl-(gamma-L-Glu)(n) + L-glutamate + ATP = 10-formyltetrahydrofolyl-(gamma-L-Glu)(n+1) + ADP + phosphate + H(+) [RHEA:51904]
  (6R)-5,10-methylenetetrahydrofolyl-(gamma-L-Glu)(n) + L-glutamate + ATP = (6R)-5,10-methylenetetrahydrofolyl-(gamma-L-Glu)(n+1) + ADP + phosphate + H(+) [RHEA:51912]

Sub-pathway: 5,6,7,8-tetrahydrofolate from 7,8-dihydrofolate
Step 1 of 1: dihydrofolate reductase (EC 1.5.1.3). Genes: DFR50_11126 (A0A366FGG4)
  (6S)-5,6,7,8-tetrahydrofolate + NADP(+) = 7,8-dihydrofolate + NADPH + H(+) [RHEA:15009]

Not placed at a step:
Other members. Genes: DFR50_110101 (A0A366FHJ1)
